Pathway: Pyrimidine metabolism - Atribacter laminatus
KEGG pathway alam00240
Organism: Atribacter laminatus (Prokaryotes > Bacteria > Atribacterota > Atribacter)
Derived from the reference map by orthology, which does not show that the pathway is active here.
Class: Metabolism > Nucleotide metabolism

De novo pyrimidine biosynthesis, glutamine (+ PRPP) => UMP (module M00051, partly present)
(1) L-Glutamine => Carbamoyl phosphate. 2 ATP + L-Glutamine + HCO3- + H2O <=> 2 ADP + Orthophosphate + L-Glutamate + Carbamoyl phosphate (R00575, EC 6.3.5.5). Catalysed by carbamoyl-phosphate synthase large subunit: carB (RT761_01537); carbamoyl-phosphate synthase small subunit: carA (RT761_01536).
(2) Carbamoyl phosphate => N-Carbamoyl-L-aspartate. Carbamoyl phosphate + L-Aspartate <=> Orthophosphate + N-Carbamoyl-L-aspartate (R01397, EC 2.1.3.2). Catalysed by aspartate carbamoyltransferase catalytic subunit: pyrB (RT761_00275).
(3) N-Carbamoyl-L-aspartate <=> (S)-Dihydroorotate. (S)-Dihydroorotate + H2O <=> N-Carbamoyl-L-aspartate (R01993, EC 3.5.2.3). Catalysed by dihydroorotase: pyrC (RT761_00274).
(4) (S)-Dihydroorotate <=> Orotate. (S)-Dihydroorotate + Fumarate <=> Orotate + Succinate (R01867, EC 1.3.98.1). Catalysed by dihydroorotate dehydrogenase (fumarate): pyrDB (RT761_00819). Alternatively: (S)-Dihydroorotate + NAD+ <=> Orotate + H+ + NADH (R01869, EC 1.3.1.14). Catalysed by dihydroorotate dehydrogenase electron transfer subunit: pyrK (RT761_00272); dihydroorotate dehydrogenase (NAD+) catalytic subunit: pyrD (RT761_00271).
(5) Orotate + 5-Phospho-alpha-D-ribose 1-diphosphate <=> Orotidine 5'-phosphate. Orotidine 5'-phosphate + Diphosphate <=> Orotate + 5-Phospho-alpha-D-ribose 1-diphosphate (R01870, EC 2.4.2.10). Catalysed by orotate phosphoribosyltransferase: pyrE (RT761_00270).
(6) Orotidine 5'-phosphate => UMP. Orotidine 5'-phosphate <=> UMP + CO2 (R00965, EC 4.1.1.23). Catalysed by orotidine-5'-phosphate decarboxylase: pyrF (RT761_00273).

Pyrimidine deoxyribonucleotide biosynthesis, UDP => dTTP (module M00938, partly present)
(1) UDP => dUDP. dUDP + Thioredoxin disulfide + H2O <=> Thioredoxin + UDP (R02018, EC 1.17.4.1). Catalysed by ribonucleoside-diphosphate reductase alpha chain: nrdZ (RT761_02771).
(2) dUDP <=> dUTP. Reaction R02331. No gene is listed for this step.
(3) dUTP => dUMP. dUTP + H2O <=> dUMP + Diphosphate (R02100, EC 3.6.1.23). Catalysed by dUTP diphosphatase: dut (RT761_00435).
(4) dUMP => dTMP. 5,10-Methylenetetrahydrofolate + dUMP + NADPH + H+ <=> Tetrahydrofolate + dTMP + NADP+ (R06613, EC 2.1.1.148). Catalysed by thymidylate synthase (FAD): thyX (RT761_02070).
(5) dTMP => dTDP. ATP + dTMP <=> ADP + dTDP (R02094, EC 2.7.4.9). Catalysed by dTMP kinase: tmk (RT761_01553).
(6) dTDP <=> dTTP. Reaction R02093. No gene is listed for this step.

Pyrimidine ribonucleotide biosynthesis, UMP => UDP/UTP,CDP/CTP (module M00052, partly present)
(1) UMP <=> UDP. ATP + UMP <=> ADP + UDP (R00158, EC 2.7.4.22). Catalysed by uridylate kinase: pyrH (RT761_02518).
(2) UDP <=> UTP. Reaction R00156. No gene is listed for this step.
(3) UTP => CTP. ATP + UTP + Ammonia <=> ADP + Orthophosphate + CTP (R00571, EC 6.3.4.2). Catalysed by CTP synthase: pyrG (RT761_02064). Alternatively: ATP + UTP + L-Glutamine + H2O <=> ADP + Orthophosphate + CTP + L-Glutamate (R00573, EC 6.3.4.2). Catalysed by CTP synthase: pyrG.
(4) CTP <=> CDP. Reaction R00570. No gene is listed for this step.

Further reactions
  UMP => Uridine. UMP + H2O <=> Uridine + Orthophosphate (R00963, EC 3.1.3.5). Catalysed by 5'/3'-nucleotidase: surE (RT761_02642); 5'-nucleotidase / UDP-sugar diphosphatase: RT761_01126.
  Uridine => UMP. ATP + Uridine <=> ADP + UMP (R00964, EC 2.7.1.48). Catalysed by uridine kinase: thrZ_2 (RT761_00486).
  Uridine => UMP. UTP + Uridine <=> UDP + UMP (R00967). Catalysed by uridine kinase: thrZ_2.
  Uridine => UMP. GTP + Uridine <=> GDP + UMP (R00968, EC 2.7.1.48). Catalysed by uridine kinase: thrZ_2.
  Uridine => UMP. ITP + Uridine <=> IDP + UMP (R00970). Catalysed by uridine kinase: thrZ_2.
  Uridine <=> Uracil. Uridine + Orthophosphate <=> Uracil + alpha-D-Ribose 1-phosphate (R01876, EC 2.4.2.3). Catalysed by uridine phosphorylase: udp (RT761_00485).
  Uridine => UMP. dGTP + Uridine <=> dGDP + UMP (R01880). Catalysed by uridine kinase: thrZ_2.
  Uridine => UMP. dTTP + Uridine <=> dTDP + UMP (R02097). Catalysed by uridine kinase: thrZ_2.
  Uridine => UMP. dCTP + Uridine <=> dCDP + UMP (R02327). Catalysed by uridine kinase: thrZ_2.
  Uridine => UMP. dUTP + Uridine <=> dUDP + UMP (R02332). Catalysed by uridine kinase: thrZ_2.
  dUMP => dUDP. ATP + dUMP <=> ADP + dUDP (R02098, EC 2.7.4.9). Catalysed by dTMP kinase: tmk.
  dUMP => Deoxyuridine. dUMP + H2O <=> Deoxyuridine + Orthophosphate (R02102, EC 3.1.3.5). Catalysed by 5'/3'-nucleotidase: surE; 5'-nucleotidase / UDP-sugar diphosphatase: RT761_01126.
  Deoxyuridine <=> Uracil. Deoxyuridine + Orthophosphate <=> Uracil + 2-Deoxy-D-ribose 1-phosphate (R02484, EC 2.4.2.3). Catalysed by uridine phosphorylase: udp.
  dTMP => Thymidine. dTMP + H2O <=> Thymidine + Orthophosphate (R01569, EC 3.1.3.5). Catalysed by 5'/3'-nucleotidase: surE; 5'-nucleotidase / UDP-sugar diphosphatase: RT761_01126.
  dTTP => dTMP. dTTP + H2O <=> dTMP + Diphosphate (R11323, EC 3.6.1.9). Catalysed by nucleoside triphosphate diphosphatase: mazG (RT761_00457).
  UTP => UMP. UTP + H2O <=> UMP + Diphosphate (R00662, EC 3.6.1.9). Catalysed by nucleoside triphosphate diphosphatase: mazG.
  UTP => dUTP. UTP + Formate <=> dUTP + CO2 + H2O (R11635, EC 1.1.98.6). Catalysed by ribonucleoside-triphosphate reductase (formate): nrdD (RT761_00596).
  CTP => CMP. CTP + H2O <=> CMP + Diphosphate (R00515, EC 3.6.1.9). Catalysed by nucleoside triphosphate diphosphatase: mazG.
  Cytidine => CMP. ATP + Cytidine <=> ADP + CMP (R00513, EC 2.7.1.48). Catalysed by uridine kinase: thrZ_2.
  CMP => Cytidine. CMP + H2O <=> Cytidine + Orthophosphate (R00511, EC 3.1.3.5). Catalysed by 5'/3'-nucleotidase: surE; 5'-nucleotidase / UDP-sugar diphosphatase: RT761_01126.
  Cytidine => CMP. UTP + Cytidine <=> UDP + CMP (R00516). Catalysed by uridine kinase: thrZ_2.
  CMP <=> CDP. ATP + CMP <=> ADP + CDP (R00512, EC 2.7.4.25). Catalysed by CMP/dCMP kinase: cmk_1 (RT761_02526).
  CDP => dCDP. dCDP + Thioredoxin disulfide + H2O <=> Thioredoxin + CDP (R02024, EC 1.17.4.1). Catalysed by ribonucleoside-diphosphate reductase alpha chain: nrdZ.
  dCMP => dUMP. dCMP + H2O <=> dUMP + Ammonia (R01663, EC 3.5.4.12). Catalysed by dCMP deaminase: tadA (RT761_02075).
  dCMP => Deoxycytidine. dCMP + H2O <=> Deoxycytidine + Orthophosphate (R01664, EC 3.1.3.5). Catalysed by 5'/3'-nucleotidase: surE; 5'-nucleotidase / UDP-sugar diphosphatase: RT761_01126.
  dCMP <=> dCDP. ATP + dCMP <=> ADP + dCDP (R01665, EC 2.7.4.25). Catalysed by CMP/dCMP kinase: cmk_1.
  Cytidine => CMP. GTP + Cytidine <=> GDP + CMP (R00517, EC 2.7.1.48). Catalysed by uridine kinase: thrZ_2.
  Cytidine => CMP. dATP + Cytidine <=> dADP + CMP (R01548). Catalysed by uridine kinase: thrZ_2.
  Cytidine => CMP. dGTP + Cytidine <=> dGDP + CMP (R02091). Catalysed by uridine kinase: thrZ_2.
  Cytidine => CMP. dCTP + Cytidine <=> dCDP + CMP (R02371). Catalysed by uridine kinase: thrZ_2.
  Cytidine => CMP. dUTP + Cytidine <=> dUDP + CMP (R02372). Catalysed by uridine kinase: thrZ_2.
  CTP => dCTP. CTP + Formate <=> dCTP + CO2 + H2O (R11636, EC 1.1.98.6). Catalysed by ribonucleoside-triphosphate reductase (formate): nrdD.
  2',3'-Cyclic UMP => 3'-UMP. 2',3'-Cyclic UMP + H2O <=> 3'-UMP (R03538, EC 3.1.4.16). Catalysed by 2',3'-cyclic-nucleotide 2'-phosphodiesterase: RT761_02504.
  3'-UMP => Uridine. 3'-UMP + H2O <=> Uridine + Orthophosphate (R01877, EC 3.1.3.6). Catalysed by 5'/3'-nucleotidase: surE.
  2',3'-Cyclic CMP => 3'-CMP. 2',3'-Cyclic CMP + H2O <=> 3'-CMP (R03929, EC 3.1.4.16). Catalysed by 2',3'-cyclic-nucleotide 2'-phosphodiesterase: RT761_02504.
  3'-CMP => Cytidine. 3'-CMP + H2O <=> Cytidine + Orthophosphate (R02370, EC 3.1.3.6). Catalysed by 5'/3'-nucleotidase: surE.
